RNA processing > RNA modification > tRNA methylation > TRM11-TRM112 tRNA guanosine-methyltransferase complex > component TRM11
Brassica rapa, MapMan bin assignment (PLAZA 5.0)

Identifier: 16.5.7.5.1
Parent bin: RNA processing > RNA modification > tRNA methylation > TRM11-TRM112 tRNA guanosine-methyltransferase complex

Genes assigned to this bin (2):
- BraA02t08465Z
- BraA06t27120Z
